MapMan bin: RNA biosynthesis > transcriptional regulation > AP2/ERF  transcription factor superfamily > transcription factor (DREB)
Species: Acer truncatum
Database: MapMan bin assignment (PLAZA 5.0)
Identifier: 15.5.7.2
Parent bin: RNA biosynthesis > transcriptional regulation > AP2/ERF  transcription factor superfamily

Genes assigned to this bin (33):
- Atru.chr13.381
- Atru.chr12.109
- Atru.chr12.90
- Atru.chr7.2106
- Atru.chr13.2434
- Atru.chr2.1230
- Atru.chr1.532
- Atru.chr9.1932
- Atru.chr8.1624
- Atru.chr5.187
- Atru.chr13.2433
- Atru.chr1.847
- Atru.chr7.1745
- Atru.chr13.731
- Atru.chr9.2009
- Atru.chr7.1817
- Atru.chr1.531
- Atru.chr8.2330
- Atru.chr7.2092
- Atru.chr3.280
- Atru.chr13.1231
- Atru.chr1.3472
- Atru.chr1.1042
- Atru.chr2.1128
- Atru.chr2.1130
- Atru.chr9.1541
- Atru.chr4.125
- Atru.chr13.2440
- Atru.chr6.3013
- Atru.chr5.683
- Atru.chr7.1746
- Atru.chr7.1432
- Atru.chr4.1701
